Organism: Glarea lozoyensis ATCC 20868. Proteins placed by automatic annotation (unreviewed entries).

Other members. Genes: GLAREA_03723 (S3DFL7)

Pathway: D-xylose degradation (carbohydrate metabolism) in Glarea lozoyensis ATCC 20868.
